Target: FFAR1
Organism: Homo sapiens
Evidence: text mining, prediction, high-throughput screens or automatic expansion of pathway diagrams; not curated as such by hand
Identifier: O14842
Protein name: Free fatty acid receptor 1

Text-mined or predicted regulation:
- HR (Lysine-specific demethylase hairless) induces transcription of FFAR1 [ExTRI; PMID 17525159, 22308370]
- PDX1 (Pancreas/duodenum homeobox protein 1) induces transcription of FFAR1 [ExTRI, GEREDB; PMID 18519800, 22308370]
- PAX6 (Paired box protein Pax-6) induces transcription of FFAR1 [ExTRI; PMID 22778220]
- ZGLP1 (GATA-type zinc finger protein 1) induces transcription of FFAR1 [ExTRI; PMID 18519800]
- Transcription factors without a cited paper, each regulates transcription of FFAR1: CTCF, E2F4, STAT1 [PAZAR, DoRothEA confidence D]; RAD21 [ENCODE-proximal]